A KEGG organism pathway
Organism: Orbus mooreae (Prokaryotes > Bacteria > other Gammaproteobacteria > Orbus)
Derived from the reference map by orthology, which does not show that the pathway is active here.

## Genes
* RHO11_07525: undecaprenyl-phosphate glucose phosphotransferase [K03606; EC 2.7.8.31]
* cysE (RHO11_08345): (GenBank) serine O-acetyltransferase [K00640; EC 2.3.1.30]

This pathway is Exopolysaccharide biosynthesis - Orbus mooreae.
KEGG pathway omo00543
Class: Metabolism > Glycan biosynthesis and metabolism

Extracellular polysaccharides or exopolysaccharides (EPS) are diverse macromolecules synthesized by microorganisms and secreted into the surrounding environment. Major parts of biofilms for bacterial communities are formed by exopolysaccharides, such as colonic acid, alginate, Psl polysaccharide, poly-N-acetyl-glucosamine and vibrio polysaccharide. Other examples of EPSs include amylovoran and stewartan in plant-pathogenic bacteria, as well as industrially used xanthan.
